Alanine and Aspartate Metabolism in Pacificibacter marinus DSM 25228
Subsystem of EMBL GEMs Pacificibacter marinus DSM 25228, a genome-scale metabolic model of Pacificibacter marinus DSM 25228. It holds 8 reactions and 11 genes.
The model file names no subsystems; reactions are grouped by the subsystem or pathway that their identifiers have in BiGG, VMH, KEGG or MetaCyc, so a group may be only a fragment of its pathway.

1. Alanine racemase, EC 5.1.1.1
   L-Alanine <-> D-Alanine  (cytosol)
   Genes: WP_085849254.1

2. D-Amino acid dehydrogenase, EC 1.4.99.1
   D-Alanine + FAD + H2O -> FADH2 + Ammonium + Pyruvate  (cytosol)
   Genes: WP_085847236.1

3. L-alanine transaminase, EC 2.6.1.2
   2-Oxoglutarate + L-Alanine <-> L-Glutamate + Pyruvate  (cytosol)
   Genes: WP_085850700.1

4. Aspartate transaminase, EC 2.6.1.1
   2-Oxoglutarate + L-Aspartate <-> L-Glutamate + Oxaloacetate  (cytosol)
   Genes: WP_085847708.1 or WP_085848116.1 or WP_085849456.1 or WP_085849605.1 or WP_085850121.1

5. L-asparaginase, EC 3.5.1.38
   L-Asparagine + H2O -> L-Aspartate + Ammonium  (periplasm)
   Genes: WP_085848346.1

6. L-asparaginase, EC 3.5.1.38
   L-Asparagine + H2O -> L-Aspartate + Ammonium  (cytosol)
   Genes: WP_085847912.1 or WP_085848346.1

7. Asparagine synthetase, EC 6.3.1.1
   L-Aspartate + ATP + Ammonium -> AMP + L-Asparagine + H+ + Diphosphate  (cytosol)
   Genes: WP_085847912.1

8. L-aspartate oxidase, EC 1.4.3.2
   L-Aspartate + H2O + O2 -> Hydrogen peroxide + Ammonium + Oxaloacetate  (cytosol)
   Genes: WP_085848408.1

Genes: WP_085849254.1, WP_085850700.1, WP_085847912.1, WP_085848346.1, WP_085848408.1, WP_085847708.1, WP_085848116.1, WP_085849456.1, WP_085849605.1, WP_085850121.1, WP_085847236.1